Pathway: Porphyrin metabolism - Pseudomonas cremoricolorata
KEGG pathway psw00860
Organism: Pseudomonas cremoricolorata (Prokaryotes > Bacteria > other Gammaproteobacteria > Pseudomonas)
The steps and any description are KEGG's general ones. This genome's genes are matched to them by orthology.
Class: Metabolism > Metabolism of cofactors and vitamins

Porphyrins are a group of chemical compounds with the backbone ring structure consisting of four linked pyrrole units. Metal complexes of porphyrins, as well as those of corrinoids with the one-carbon shorter ring structure, play important biological roles. They include iron-containing heme, magnesium-containing chlorophyll, nickel-containing coenzyme F430 and cobalt-containing cobamide (such as vitamin B12 coenzyme) as shown in this map.

[Heme biosynthesis, plants and bacteria, glutamate => heme (module M00121, complete in this genome)]
1. L-Glutamate => L-Glutamyl-tRNA(Glu). tRNA(Glu) + L-Glutamate + ATP <=> L-Glutamyl-tRNA(Glu) + Diphosphate + AMP (R05578, EC 6.1.1.17). Catalysed by glutamyl-tRNA synthetase: LK03_20845.
2. L-Glutamyl-tRNA(Glu) => (S)-4-Amino-5-oxopentanoate. L-Glutamyl-tRNA(Glu) + NADPH + H+ <=> (S)-4-Amino-5-oxopentanoate + tRNA(Glu) + NADP+ (R04109, EC 1.2.1.70). Catalysed by glutamyl-tRNA reductase: LK03_09315.
3. (S)-4-Amino-5-oxopentanoate => 5-Aminolevulinate. 5-Aminolevulinate <=> (S)-4-Amino-5-oxopentanoate (R02272, EC 5.4.3.8). Catalysed by glutamate-1-semialdehyde 2,1-aminomutase: LK03_08350.
4. 5-Aminolevulinate => Porphobilinogen. 2 5-Aminolevulinate <=> Porphobilinogen + 2 H2O (R00036, EC 4.2.1.24). Catalysed by porphobilinogen synthase: LK03_05295.
5. Porphobilinogen => Hydroxymethylbilane. 4 Porphobilinogen + H2O <=> Hydroxymethylbilane + 4 Ammonia (R00084, EC 2.5.1.61). Catalysed by hydroxymethylbilane synthase: LK03_06885.
6. Hydroxymethylbilane => Uroporphyrinogen III. Hydroxymethylbilane <=> Uroporphyrinogen III + H2O (R03165, EC 4.2.1.75). Catalysed by uroporphyrinogen-III synthase: LK03_06890.
7. Uroporphyrinogen III => Coproporphyrinogen III. Uroporphyrinogen III <=> Coproporphyrinogen III + 4 CO2 (R03197, EC 4.1.1.37). Catalysed by uroporphyrinogen decarboxylase: hemE (LK03_04565).
8. Coproporphyrinogen III => Protoporphyrinogen IX. Coproporphyrinogen III + Oxygen <=> Protoporphyrinogen IX + 2 CO2 + 2 H2O (R03220, EC 1.3.3.3). Catalysed by coproporphyrinogen III oxidase: LK03_06380. Alternatively: Coproporphyrinogen III + 2 S-Adenosyl-L-methionine <=> Protoporphyrinogen IX + 2 CO2 + 2 L-Methionine + 2 5'-Deoxyadenosine (R06895, EC 1.3.98.3). Catalysed by oxygen-independent coproporphyrinogen III oxidase: LK03_20135.
9. Protoporphyrinogen IX => Protoporphyrin. Protoporphyrinogen IX + 3 Acceptor <=> Protoporphyrin + 3 Reduced acceptor (R12605, EC 1.3.99.-). Catalysed by protoporphyrinogen IX oxidase: LK03_07605.
10. Protoporphyrin => Heme. Protoporphyrin + Fe2+ <=> Heme + 2 H+ (R00310, EC 4.98.1.1). Catalysed by protoporphyrin/coproporphyrin ferrochelatase: LK03_09375.

[Siroheme biosynthesis, glutamyl-tRNA => siroheme (module M00846, complete in this genome)]
1. L-Glutamyl-tRNA(Glu) => (S)-4-Amino-5-oxopentanoate. Reaction R04109 (LK03_09315), as in step 2 of module M00121.
2. (S)-4-Amino-5-oxopentanoate => 5-Aminolevulinate. Reaction R02272 (LK03_08350), as in step 3 of module M00121.
3. 5-Aminolevulinate => Porphobilinogen. Reaction R00036 (LK03_05295), as in step 4 of module M00121.
4. Porphobilinogen => Hydroxymethylbilane. Reaction R00084 (LK03_06885), as in step 5 of module M00121.
5. Hydroxymethylbilane => Uroporphyrinogen III. Reaction R03165 (LK03_06890), as in step 6 of module M00121.
6. Uroporphyrinogen III => Precorrin 2. 2 S-Adenosyl-L-methionine + Uroporphyrinogen III <=> 2 S-Adenosyl-L-homocysteine + Precorrin 2 (R03194, EC 2.1.1.107). Catalysed by uroporphyrin-III C-methyltransferase / precorrin-2 dehydrogenase / sirohydrochlorin ferrochelatase: LK03_19570; uroporphyrin-III C-methyltransferase: LK03_06895.
7. Precorrin 2 => Sirohydrochlorin. Precorrin 2 + NAD+ <=> Sirohydrochlorin + NADH + H+ (R03947, EC 1.3.1.76). Catalysed by uroporphyrin-III C-methyltransferase / precorrin-2 dehydrogenase / sirohydrochlorin ferrochelatase: LK03_19570.
8. Sirohydrochlorin => Siroheme. Siroheme + 2 H+ <=> Fe2+ + Sirohydrochlorin (R02864, EC 4.99.1.4). Catalysed by uroporphyrin-III C-methyltransferase / precorrin-2 dehydrogenase / sirohydrochlorin ferrochelatase: LK03_19570.

[Cobalamin biosynthesis, anaerobic, uroporphyrinogen III => sirohydrochlorin => cobyrinate a,c-diamide (module M00924, partly present)]
1. Uroporphyrinogen III => Precorrin 2. Reaction R03194 (LK03_19570, LK03_06895), as in step 6 of module M00846.
2. Precorrin 2 => Sirohydrochlorin. Reaction R03947 (LK03_19570), as in step 7 of module M00846.
3. Sirohydrochlorin => Cobalt-sirohydrochlorin. Reaction R05807. No gene is listed for this step.
4. Cobalt-sirohydrochlorin => Cobalt-factor III. Cobalt-sirohydrochlorin + S-Adenosyl-L-methionine <=> Cobalt-factor III + S-Adenosyl-L-homocysteine (R05808, EC 2.1.1.151). Catalysed by precorrin-2/cobalt-factor-2 C20-methyltransferase: LK03_08495.
5. Cobalt-factor III => Cobalt-precorrin 4. S-Adenosyl-L-methionine + Cobalt-factor III + Reduced acceptor <=> S-Adenosyl-L-homocysteine + Cobalt-precorrin 4 + Acceptor (R11580, EC 2.1.1.272). Catalysed by cobalt-precorrin 5A hydrolase / cobalt-factor III methyltransferase / precorrin-3B C17-methyltransferase: LK03_08500.
6. Cobalt-precorrin 4 => Cobalt-precorrin 5A. Cobalt-precorrin 4 + S-Adenosyl-L-methionine <=> Cobalt-precorrin 5A + S-Adenosyl-L-homocysteine (R05810, EC 2.1.1.271). Catalysed by precorrin-4/cobalt-precorrin-4 C11-methyltransferase: LK03_18460.
7. Cobalt-precorrin 5A => Cobalt-precorrin 5B. Cobalt-precorrin 5A + H2O <=> Cobalt-precorrin 5B + Acetaldehyde (R07772, EC 3.7.1.12). Catalysed by cobalt-precorrin 5A hydrolase: LK03_18455; cobalt-precorrin 5A hydrolase / cobalt-factor III methyltransferase / precorrin-3B C17-methyltransferase: LK03_08500.
8. Cobalt-precorrin 5B => Cobalt-precorrin 6. Cobalt-precorrin 5B + S-Adenosyl-L-methionine <=> Cobalt-precorrin 6 + S-Adenosyl-L-homocysteine (R07773, EC 2.1.1.195). Catalysed by cobalt-precorrin-5B (C1)-methyltransferase: LK03_08475.
9. Cobalt-precorrin 6 => Cobalt-dihydro-precorrin 6. Cobalt-precorrin 6 + NADH + H+ <=> Cobalt-dihydro-precorrin 6 + NAD+ (R05812, EC 1.3.1.106). Catalysed by precorrin-6A/cobalt-precorrin-6A reductase: LK03_08470.
10. Cobalt-dihydro-precorrin 6 => Cobalt-precorrin 7. Cobalt-dihydro-precorrin 6 + S-Adenosyl-L-methionine <=> Cobalt-precorrin 7 + S-Adenosyl-L-homocysteine + CO2 (R07774, EC 2.1.1.196). Catalysed by precorrin-6B C5,15-methyltransferase / cobalt-precorrin-6B C5,C15-methyltransferase: LK03_08480.
11. Cobalt-precorrin 7 => Cobalt-precorrin 8. Cobalt-precorrin 7 + S-Adenosyl-L-methionine <=> Cobalt-precorrin 8 + S-Adenosyl-L-homocysteine (R07775, EC 2.1.1.289). Catalysed by precorrin-6B C5,15-methyltransferase / cobalt-precorrin-6B C5,C15-methyltransferase: LK03_08480.
12. Cobalt-precorrin 8 <=> Cobyrinate (R05814, EC 5.4.99.60). Catalysed by precorrin-8X/cobalt-precorrin-8 methylmutase: LK03_08490.
13. Cobyrinate => Cob(II)yrinate a,c diamide. Cobyrinate + 2 L-Glutamine + 2 ATP + 2 H2O <=> Cob(II)yrinate a,c diamide + 2 L-Glutamate + 2 ADP + 2 Orthophosphate (R05815, EC 6.3.5.11). Catalysed by cobyrinic acid a,c-diamide synthase: LK03_21830.

[Cobalamin biosynthesis, aerobic, uroporphyrinogen III => precorrin 2 => cobyrinate a,c-diamide (module M00925, partly present)]
1. Uroporphyrinogen III => Precorrin 2. Reaction R03194 (LK03_19570, LK03_06895), as in step 6 of module M00846.
2. Precorrin 2 => Precorrin 3A. S-Adenosyl-L-methionine + Precorrin 2 <=> S-Adenosyl-L-homocysteine + Precorrin 3A + H+ (R03948, EC 2.1.1.130). Catalysed by precorrin-2/cobalt-factor-2 C20-methyltransferase: LK03_08495.
3. Precorrin 3A => Precorrin 3B. Precorrin 3A + Oxygen + NADH + H+ <=> Precorrin 3B + NAD+ + H2O (R05217, EC 1.14.13.83). Catalysed by precorrin-3B synthase: LK03_08485.
4. Precorrin 3B => Precorrin 4. S-Adenosyl-L-methionine + Precorrin 3B <=> S-Adenosyl-L-homocysteine + Precorrin 4 (R05180, EC 2.1.1.131). Catalysed by cobalt-precorrin 5A hydrolase / cobalt-factor III methyltransferase / precorrin-3B C17-methyltransferase: LK03_08500.
5. Precorrin 4 => Precorrin 5. S-Adenosyl-L-methionine + Precorrin 4 <=> S-Adenosyl-L-homocysteine + Precorrin 5 (R05181, EC 2.1.1.133). Catalysed by precorrin-4/cobalt-precorrin-4 C11-methyltransferase: LK03_18460.
6. Precorrin 5 => Precorrin 6X. Precorrin 6X + Acetate + S-Adenosyl-L-homocysteine <=> Precorrin 5 + S-Adenosyl-L-methionine + H2O (R05219, EC 2.1.1.152). Catalysed by precorrin-6A synthase: LK03_18665.
7. Precorrin 6X => Precorrin 6Y. Precorrin 6Y + NADP+ <=> Precorrin 6X + NADPH + H+ (R05150, EC 1.3.1.54). Catalysed by precorrin-6A/cobalt-precorrin-6A reductase: LK03_08470.
8. Precorrin 6Y => Precorrin 8X. 2 S-Adenosyl-L-methionine + Precorrin 6Y <=> 2 S-Adenosyl-L-homocysteine + Precorrin 8X + CO2 (R05149, EC 2.1.1.132). Catalysed by precorrin-6B C5,15-methyltransferase / cobalt-precorrin-6B C5,C15-methyltransferase: LK03_08480.
9. Precorrin 8X <=> Hydrogenobyrinate (R05177, EC 5.4.99.61). Catalysed by precorrin-8X/cobalt-precorrin-8 methylmutase: LK03_08490.
10. Hydrogenobyrinate => Hydrogenobyrinate a,c diamide. Hydrogenobyrinate + 2 L-Glutamine + 2 ATP + 2 H2O <=> Hydrogenobyrinate a,c diamide + 2 Orthophosphate + 2 L-Glutamate + 2 ADP (R05224, EC 6.3.5.9). Catalysed by cobyrinic acid a,c-diamide synthase: LK03_21830.
11. Hydrogenobyrinate a,c diamide => Cob(II)yrinate a,c diamide. Hydrogenobyrinate a,c diamide + Cobalt ion + ATP + H2O <=> Cob(II)yrinate a,c diamide + Orthophosphate + ADP + H+ (R05227, EC 6.6.1.2). Catalysed by cobaltochelatase CobN: LK03_18435.

[Cobalamin biosynthesis, cobyrinate a,c-diamide => cobalamin (module M00122, partly present)]
1. Cob(II)yrinate a,c diamide => Adenosyl cobyrinate a,c diamide. 2 ATP + 2 Cob(II)yrinate a,c diamide + [Reduced NADPH---hemoprotein reductase] <=> 2 Triphosphate + 2 Adenosyl cobyrinate a,c diamide + [Oxidized NADPH---hemoprotein reductase] (R12184, EC 2.5.1.17). Catalysed by cob(I)alamin adenosyltransferase: LK03_10155; cob(I)alamin adenosyltransferase: LK03_21835.
2. Adenosyl cobyrinate a,c diamide => Adenosyl cobyrinate hexaamide. Adenosyl cobyrinate a,c diamide + 4 L-Glutamine + 4 ATP + 4 H2O <=> Adenosyl cobyrinate hexaamide + 4 L-Glutamate + 4 Orthophosphate + 4 ADP (R05225, EC 6.3.5.10). Catalysed by adenosylcobyric acid synthase: LK03_21810.
3. Adenosyl cobyrinate hexaamide => Adenosyl cobinamide. ATP + Adenosyl cobyrinate hexaamide + (R)-1-Aminopropan-2-ol <=> ADP + Orthophosphate + Adenosyl cobinamide (R07302, EC 6.3.1.10). Catalysed by cobalamin biosynthesis protein CobC: LK03_21815; adenosylcobinamide-phosphate synthase: LK03_21820.
4. Adenosyl cobinamide => Adenosyl cobinamide phosphate. Adenosyl cobinamide + ATP <=> Adenosyl cobinamide phosphate + ADP (R05221, EC 2.7.1.156). Catalysed by adenosylcobinamide kinase / adenosylcobinamide-phosphate guanylyltransferase: LK03_21805. Alternatively: Adenosyl cobinamide + GTP <=> Adenosyl cobinamide phosphate + GDP (R06558, EC 2.7.1.156). Catalysed by adenosylcobinamide kinase / adenosylcobinamide-phosphate guanylyltransferase: LK03_21805.
Alternative to steps 3-4: Adenosyl cobyrinate hexaamide => Adenosyl cobinamide phosphate. Adenosyl cobyrinate hexaamide + D-1-Aminopropan-2-ol O-phosphate + ATP <=> Adenosyl cobinamide phosphate + ADP + Orthophosphate (R06529, EC 6.3.1.10). Catalysed by cobalamin biosynthesis protein CobC: LK03_21815; adenosylcobinamide-phosphate synthase: LK03_21820.
5. Adenosyl cobinamide phosphate => Adenosine-GDP-cobinamide. Adenosyl cobinamide phosphate + GTP <=> Adenosine-GDP-cobinamide + Diphosphate (R05222, EC 2.7.7.62). Catalysed by adenosylcobinamide kinase / adenosylcobinamide-phosphate guanylyltransferase: LK03_21805.
6. New starting compound: Dimethylbenzimidazole => N1-(5-Phospho-alpha-D-ribosyl)-5,6-dimethylbenzimidazole. Nicotinate D-ribonucleotide + Dimethylbenzimidazole <=> Nicotinate + N1-(5-Phospho-alpha-D-ribosyl)-5,6-dimethylbenzimidazole + H+ (R04148, EC 2.4.2.21). Catalysed by nicotinate-nucleotide--dimethylbenzimidazole phosphoribosyltransferase: LK03_21800.
7. N1-(5-Phospho-alpha-D-ribosyl)-5,6-dimethylbenzimidazole => alpha-Ribazole. Reaction R04594. No gene is listed for this step.
8. Adenosine-GDP-cobinamide + alpha-Ribazole => Cobamide coenzyme. Cobamide coenzyme + GMP <=> Adenosine-GDP-cobinamide + alpha-Ribazole (R05223, EC 2.7.8.26). Catalysed by adenosylcobinamide-GDP ribazoletransferase: LK03_21790.

[Further reactions]
Coproporphyrin III => Fe-coproporphyrin III. Fe-coproporphyrin III + 2 H+ <=> Coproporphyrin III + Fe2+ (R11329, EC 4.99.1.9). Catalysed by protoporphyrin/coproporphyrin ferrochelatase: LK03_09375.
Cob(I)yrinate a,c diamide => Adenosyl cobyrinate a,c diamide. Cob(I)yrinate a,c diamide + ATP <=> Adenosyl cobyrinate a,c diamide + Triphosphate (R05220, EC 2.5.1.17). Catalysed by cob(I)alamin adenosyltransferase: LK03_10155; cob(I)alamin adenosyltransferase: LK03_21835.
Uroporphyrinogen I => Coproporphyrinogen I. Uroporphyrinogen I <=> Coproporphyrinogen I + 4 CO2 (R04972, EC 4.1.1.37). Catalysed by uroporphyrinogen decarboxylase: hemE.
Protoporphyrin => Magnesium protoporphyrin. ATP + Protoporphyrin + Magnesium cation + H2O <=> ADP + Orthophosphate + Magnesium protoporphyrin + 2 H+ (R03877, EC 6.6.1.1). Catalysed by magnesium chelatase subunit I: LK03_18430.
Fe2+ => Fe3+. Oxygen + 4 Fe2+ + 4 H+ <=> 4 Fe3+ + 2 H2O (R00078, EC 1.16.3.1). Catalysed by bacterioferritin: LK03_00725, LK03_07900, LK03_02995.
Heme => Heme O. Heme + H2O + trans,trans-Farnesyl diphosphate <=> Heme O + Diphosphate (R07411, EC 2.5.1.141). Catalysed by heme o synthase: LK03_02035.
Heme => Biliverdin-IX-delta + Fe2+. Heme + 3 Reduced acceptor + 3 Oxygen <=> Biliverdin-IX-delta + CO + Fe2+ + 3 Acceptor + 3 H2O (R11816, EC 1.14.99.58). Catalysed by heme oxygenase (biliverdin-IX-beta and delta-forming): LK03_10315, LK03_11565; heme oxygenase (biliverdin-IX-beta and delta-forming): LK03_10200.
Heme => Biliverdin-IX-beta + Fe2+. Heme + 3 Reduced acceptor + 3 Oxygen <=> Biliverdin-IX-beta + CO + Fe2+ + 3 Acceptor + 3 H2O (R11817, EC 1.14.99.58). Catalysed by heme oxygenase (biliverdin-IX-beta and delta-forming): LK03_10315, LK03_11565; heme oxygenase (biliverdin-IX-beta and delta-forming): LK03_10200.
Cob(I)alamin => Cobamide coenzyme. ATP + Cob(I)alamin <=> Triphosphate + Cobamide coenzyme (R01492, EC 2.5.1.17). Catalysed by cob(I)alamin adenosyltransferase: LK03_10155; cob(I)alamin adenosyltransferase: LK03_21835.
Cobinamide => Adenosyl cobinamide. ATP + Cobinamide <=> Triphosphate + Adenosyl cobinamide (R07268, EC 2.5.1.17). Catalysed by cob(I)alamin adenosyltransferase: LK03_10155; cob(I)alamin adenosyltransferase: LK03_21835.

[Compounds on the reference map, across all species]
L-Glutamate; Heme; Glycine; L-Threonine; Cobamide coenzyme; 5-Aminolevulinate; Bilirubin; Biliverdin; Cytochrome c; Cob(II)alamin; Siroheme; Cob(I)alamin; Porphobilinogen; Aquacob(III)alamin; Hydroxymethylbilane; Uroporphyrinogen III; Protoporphyrinogen IX; Hemoglobin; Chlorophyllide; Protoporphyrin; Precorrin 2; Uroporphyrin III; 4,5-Dioxopentanoate; Cyanocobalamin; Protochlorophyllide; L-Glutamyl-tRNA(Glu); Transferrin[Fe(II)]2; Dimethylbenzimidazole; Transferrin[Fe(III)]2; (R)-1-Aminopropan-2-ol; Coproporphyrinogen III; Aminoimidazole ribotide; Magnesium protoporphyrin; (S)-4-Amino-5-oxopentanoate; D-1-Aminopropan-2-ol O-phosphate; Magnesium protoporphyrin monomethyl ester; N1-(5-Phospho-alpha-D-ribosyl)-5,6-dimethylbenzimidazole; Chlorophyll a; Chlorophyll b; Uroporphyrinogen I; Uroporphyrin I; Coproporphyrinogen I; Coproporphyrin I; Coproporphyrin III; Precorrin 3A; Cobyrinate; Cobinamide; alpha-Ribazole; Coenzyme F430; Sirohydrochlorin; Apoferritin; Apotransferrin; Oxyhemoglobin; Myoglobin; Cytochrome a; Catalase; Peroxidase; (3Z)-Phycocyanobilin; Bilirubin beta-diglucuronide; L-Urobilinogen; I-Urobilinogen; D-Urobilinogen; L-Urobilin; Urobilin; D-Urobilin; Pheophytin a; Bacteriopheophytin; (3Z)-Phycoerythrobilin; (3Z)-Phytochromobilin; Precorrin 6Y; Precorrin 6X; Hydrogenobyrinate; Precorrin 3B; Precorrin 4; Precorrin 8X; Precorrin 5; Hydrogenobyrinate a,c diamide; Cob(II)yrinate a,c diamide; Cob(I)yrinate a,c diamide; Adenosyl cobyrinate a,c diamide; Adenosyl cobyrinate hexaamide; Adenosyl cobinamide; Adenosyl cobinamide phosphate; Adenosine-GDP-cobinamide; Bacteriochlorophyll a; Bacteriochlorophyll b; Cobalt-sirohydrochlorin; Cobalt-precorrin 4; Cobalt-precorrin 6; Cobalt-dihydro-precorrin 6; Cobalt-precorrin 8; 15,16-Dihydrobiliverdin; 13(1)-Hydroxy-magnesium-protoporphyrin IX 13-monomethyl ester; 13(1)-Oxo-magnesium-protoporphyrin IX 13-monomethyl ester; Divinylprotochlorophyllide; Divinyl chlorophyllide a; Divinylchlorophyll a; Zn-Bacteriochlorophyll a; L-Threonine O-3-phosphate; Fe2+; Fe3+; Heme A; Heme O; Cobalt-precorrin 5A; Cobalt-precorrin 5B; Cobalt-precorrin 7; 7(1)-Hydroxychlorophyllide a; Chlorophyllide b; Cobalt-factor III; Pheophorbide a; Red chlorophyll catabolite; Pyropheophorbide a; Primary fluorescent chlorophyll catabolite; 7(1)-Hydroxychlorophyll a; 3-Vinylbacteriochlorophyllide a; 3-Hydroxyethylbacteriochlorophyllide a; 3-Hydroxyethylchlorophyllide a; Bacteriochlorophyllide a; Bacteriochlorophyllide b; 8-Ethyl-12-methyl-3-vinylbacteriochlorophyllide d; Bacteriochlorophyllide d; Bacteriochlorophyllide c; Bacteriochlorophyll d; Bacteriochlorophyll c; Ferritin; 5-Oxo-delta-bilirubin; Geranylgeranyl bacteriochlorophyllide a; Fe-coproporphyrin III; 8,12-Diethyl-3-vinylbacteriochlorophyllide d; 12-Ethyl-8-propyl-3-vinylbacteriochlorophyllide d; 12-Ethyl-8-isobutyl-3-vinylbacteriochlorophyllide d; 8-Ethyl-12-methylbacteriochlorophyllide d; 8,12-Diethylbacteriochlorophyllide d; 12-Ethyl-8-propylbacteriochlorophyllide d; 12-Ethyl-8-isobutylbacteriochlorophyllide d; Geranylgeranyl bacteriochlorophyllide b; Nickel-sirohydrochlorin; Nickel-sirohydrochlorin a,c-diamide; 15,17(3)-Seco-F430-17(3)-acid; Bacteriochlorophyllide e; Biliverdin-IX-delta; Biliverdin-IX-beta; 5-Hydroxybenzimidazole; 12,18-Didecarboxysiroheme; Dihydro-heme d1; Heme d1; 5-Methoxybenzimidazole; 5-Methoxy-6-methylbenzimidazole

[Modules complete in this genome]
Heme biosynthesis, plants and bacteria, glutamate => heme (M00121)
Siroheme biosynthesis, glutamyl-tRNA => siroheme (M00846)

[Related pathways]
Purine metabolism; Alanine, aspartate and glutamate metabolism; Glycine, serine and threonine metabolism; Riboflavin metabolism
